3-deoxy-D-manno-octulosonate biosynthesis in Hoylesella loescheii DSM 19665 = JCM 12249 = ATCC 15930

Class: Carbohydrate biosynthesis. Proteins placed by automatic annotation (unreviewed entries).

Sub-pathway: 3-deoxy-D-manno-octulosonate from D-ribulose 5-phosphate
Step 2 of 3: 3-deoxy-8-phosphooctulonate synthase (EC 2.5.1.55). Genes: HMPREF1991_00201 (A0A069QNL9)
  D-arabinose 5-phosphate + phosphoenolpyruvate + H2O = 3-deoxy-alpha-D-manno-2-octulosonate-8-phosphate + phosphate [RHEA:14053]
